Organism: Lupinus albus
Source: MapMan bin assignment (PLAZA 5.0)

Genes assigned to this bin (10):
Lalb_Chr01g0000151, Lalb_Chr07g0183291, Lalb_Chr08g0237051, Lalb_Chr11g0069661, Lalb_Chr12g0202121, Lalb_Chr14g0363201, Lalb_Chr20g0112891, Lalb_Chr21g0314571, Lalb_Chr23g0275791, Lalb_Chr25g0289291

MapMan bin: Nucleotide metabolism > purines > phosphotransfers > adenylate kinase
Identifier: 6.1.4.1
Parent bin: Nucleotide metabolism > purines > phosphotransfers
